MapMan bin: Protein biosynthesis > mRNA quality control > NGD No-Go Decay > Ribosome-associated Quality Control (RQC) complex > component RQC2
Species: Oryza alta
Database: MapMan bin assignment (PLAZA 5.0)
Identifier: 17.3.3.2.3
Parent bin: Protein biosynthesis > mRNA quality control > NGD No-Go Decay > Ribosome-associated Quality Control (RQC) complex

Genes assigned to this bin (3):
- GWHGAZTO015482
- GWHGAZTO015481
- GWHGAZTO067339
